# Histidine metabolism - Pseudoduganella plicata
KEGG pathway mpli00340
Organism: Pseudoduganella plicata (Prokaryotes > Bacteria > Betaproteobacteria > Pseudoduganella)
The steps and any description are KEGG's general ones. This genome's genes are matched to them by orthology.
Class: Metabolism > Amino acid metabolism

## Histidine biosynthesis, PRPP => histidine (module M00026, complete in this genome)
Step 1: 5-Phospho-alpha-D-ribose 1-diphosphate <=> 1-(5-Phospho-D-ribosyl)-ATP. 1-(5-Phospho-D-ribosyl)-ATP + Diphosphate <=> ATP + 5-Phospho-alpha-D-ribose 1-diphosphate (R01071, EC 2.4.2.17). Catalysed by ATP phosphoribosyltransferase: E1742_16835; ATP phosphoribosyltransferase regulatory subunit: E1742_08185.
Step 2: 1-(5-Phospho-D-ribosyl)-ATP => Phosphoribosyl-AMP. 1-(5-Phospho-D-ribosyl)-ATP + H2O <=> Phosphoribosyl-AMP + Diphosphate (R04035, EC 3.6.1.31). Catalysed by phosphoribosyl-ATP pyrophosphohydrolase: E1742_16880.
Step 3: Phosphoribosyl-AMP => 5-(5-Phospho-D-ribosylaminoformimino)-1-(5-phosphoribosyl)-imidazole-4-carboxamide. Phosphoribosyl-AMP + H2O <=> 5-(5-Phospho-D-ribosylaminoformimino)-1-(5-phosphoribosyl)-imidazole-4-carboxamide (R04037, EC 3.5.4.19). Catalysed by phosphoribosyl-AMP cyclohydrolase: hisI (E1742_16875).
Step 4: 5-(5-Phospho-D-ribosylaminoformimino)-1-(5-phosphoribosyl)-imidazole-4-carboxamide <=> N-(5'-Phospho-D-1'-ribulosylformimino)-5-amino-1-(5''-phospho-D-ribosyl)-4-imidazolecarboxamide (R04640, EC 5.3.1.16). Catalysed by phosphoribosylformimino-5-aminoimidazole carboxamide ribotide isomerase: hisA (E1742_16865).
Step 5: N-(5'-Phospho-D-1'-ribulosylformimino)-5-amino-1-(5''-phospho-D-ribosyl)-4-imidazolecarboxamide => D-erythro-1-(Imidazol-4-yl)glycerol 3-phosphate. N-(5'-Phospho-D-1'-ribulosylformimino)-5-amino-1-(5''-phospho-D-ribosyl)-4-imidazolecarboxamide + L-Glutamine <=> D-erythro-1-(Imidazol-4-yl)glycerol 3-phosphate + 1-(5'-Phosphoribosyl)-5-amino-4-imidazolecarboxamide + L-Glutamate (R04558, EC 4.3.2.10). Catalysed by imidazole glycerol-phosphate synthase subunit HisF: hisF (E1742_16870); imidazole glycerol-phosphate synthase subunit HisH: hisH (E1742_16860).
Step 6: D-erythro-1-(Imidazol-4-yl)glycerol 3-phosphate => 3-(Imidazol-4-yl)-2-oxopropyl phosphate. D-erythro-1-(Imidazol-4-yl)glycerol 3-phosphate <=> 3-(Imidazol-4-yl)-2-oxopropyl phosphate + H2O (R03457, EC 4.2.1.19). Catalysed by imidazoleglycerol-phosphate dehydratase: hisB (E1742_16855).
Step 7: 3-(Imidazol-4-yl)-2-oxopropyl phosphate <=> L-Histidinol phosphate. L-Histidinol phosphate + 2-Oxoglutarate <=> 3-(Imidazol-4-yl)-2-oxopropyl phosphate + L-Glutamate (R03243, EC 2.6.1.9). Catalysed by histidinol-phosphate aminotransferase: E1742_16850, E1742_22940.
Step 8: L-Histidinol phosphate => L-Histidinol. Reaction R03013. No gene is listed for this step.
Step 9: L-Histidinol => L-Histidinal. L-Histidinol + NAD+ <=> L-Histidinal + NADH + H+ (R03012, EC 1.1.1.23). Catalysed by histidinol dehydrogenase: hisD (E1742_16840).
Step 10: L-Histidinal => L-Histidine. L-Histidinal + H2O + NAD+ <=> L-Histidine + NADH + H+ (R01163, EC 1.1.1.23). Catalysed by histidinol dehydrogenase: hisD.

## Histidine degradation, histidine => N-formiminoglutamate => glutamate (module M00045, complete in this genome)
Step 1: L-Histidine => Urocanate. L-Histidine <=> Urocanate + Ammonia (R01168, EC 4.3.1.3). Catalysed by histidine ammonia-lyase: hutH (E1742_12925), E1742_21160.
Step 2: Urocanate => 4-Imidazolone-5-propanoate. 4-Imidazolone-5-propanoate <=> Urocanate + H2O (R02914, EC 4.2.1.49). Catalysed by urocanate hydratase: E1742_12930.
Step 3: 4-Imidazolone-5-propanoate => N-Formimino-L-glutamate. 4-Imidazolone-5-propanoate + H2O <=> N-Formimino-L-glutamate (R02288, EC 3.5.2.7). Catalysed by imidazolonepropionase: E1742_12905.
Step 4: N-Formimino-L-glutamate => N-Formyl-L-glutamate. N-Formimino-L-glutamate + H2O <=> N-Formyl-L-glutamate + Ammonia (R02286, EC 3.5.3.13). Catalysed by formimidoylglutamate deiminase: E1742_12915.
Step 5: N-Formyl-L-glutamate => L-Glutamate. N-Formyl-L-glutamate + H2O <=> Formate + L-Glutamate (R00525, EC 3.5.1.68). Catalysed by N-formylglutamate deformylase: hutG (E1742_12920).

## Further reactions
- L-Histidine => Hercynine. L-Histidine + 3 S-Adenosyl-L-methionine + H+ <=> Hercynine + 3 S-Adenosyl-L-homocysteine (R01169, EC 2.1.1.44). Catalysed by L-histidine Nalpha-methyltransferase: egtD (E1742_25405).
- Imidazole-4-acetaldehyde => Imidazole-4-acetate. Imidazole-4-acetaldehyde + NAD+ + H2O <=> Imidazole-4-acetate + NADH + H+ (R04065, EC 1.2.1.3). Catalysed by aldehyde dehydrogenase (NAD+): E1742_21450.
- N-Methylhistamine => Methylimidazole acetaldehyde. N-Methylhistamine + H2O + Oxygen <=> Methylimidazole acetaldehyde + Ammonia + Hydrogen peroxide (R04674, EC 1.4.3.4). Catalysed by monoamine oxidase: E1742_19355.

## Modules complete in this genome
- Histidine biosynthesis, PRPP => histidine (M00026)
- Histidine degradation, histidine => N-formiminoglutamate => glutamate (M00045)
